A pathway in Bos taurus.

Interactions (the order is not curated; it follows the arrows of the diagram):
1. [Embryonic development] -> [Puberty]
2. [Puberty] -> [Pregnancy and lactation]
3. [Pregnancy and lactation] -> [Involution]
4. CHI3L1 -> MMP9 (PMID 21991364)
5. CHI3L1 -| CDH1 (PMID 21991364)
6. STAT5 -> SOCS3 (PMID 16231422)
7. SOCS3 -> IL6ST (PMID 16231422)
8. IL6ST -> STAT3 (PMID 16231422)
9. STAT3 -> MYC (dashed line; PMID 17377501)
10. MYC -> TP53 (PMID 17377501)
11. MYC -> BAX (PMID 17377501)
12. MYC -> E2F1 (PMID 17377501)

Genes and proteins (10): CHI3L1, SOCS3, MYC, MMP9, E2F1, STAT3, TP53, BAX, CDH1, IL6ST

Pathway name: Mammary gland development: involution - stage 4 of 4
Bos taurus pathway, WikiPathways WP2815
This pathway was inferred from Homo sapiens pathway WP2815.gpml (WP2815_r137180) with a 90.0% conversion rate.
Classified as: milk secreting cell; regulatory pathway

After pregnancy and lactation, the mammary gland undergoes a tissue remodeling process, known as involution. This process is characterized by the alveoli degeneration through apoptosis.
CHI3L1 inhibits mammary epithelial cell differentiation and polarization in the presence of lactogenic hormones, such as prolactin, hydrocortisone and insulin. CHI3L1 suppress CDH1 and increases MMP9 and this is an important process for involution 1.
In the SOCS3-STAT3 signaling pathway, STAT5 induces SOCS3, which binds to its receptor, IL6ST. Then, IL6ST activates STAT3 2. SOCS3/STAT3 signaling pathway is associated with MYC and, thereafter, with MYC target genes such as TP53, BAX and E2F1. Changes in the SOCS3/STAT3 signaling pathway affect MYC. As SOCS3 has an anti-apoptotic function and MYC an apoptotic function, SOCS3 is considered an important regulator of involution 3.

Linked pathways: Puberty; Involution; Pregnancy and lactation; Embryonic development
Diagram labels: Mammary gland development pathway; SOCS3-STAT3 signaling pathway
References:
- Hennighausen L et al. (2005) Information networks in the mammary gland. Nat Rev Mol Cell Biol. PMID 16231422
- Scully S et al. (2011) Inhibitory activity of YKL-40 in mammary epithelial cell differentiation and polarization induced by lactogenic hormones: a role in mammary tissue involution. PLoS One. PMID 21991364
- Sutherland KD et al. (2007) Knocking off SOCS genes in the mammary gland. Cell Cycle. PMID 17377501